A KEGG organism pathway
Organism: Aptenodytes forsteri (emperor penguin) (Eukaryotes > Animals > Birds > other Neoaves)
The steps and any description are KEGG's general ones. This genome's genes are matched to them by orthology.
Only part of this genome's gene assignments is listed here.

Genes:
MAN2C1 (103898601): alpha-mannosidase 2C1 [K01191; EC 3.2.1.24]
MANBA (103894217): beta-mannosidase [K01192; EC 3.2.1.25]
GBA1 (103894963): glucosylceramidase [K01201; EC 3.2.1.45]
103894964: glucosylceramidase [K01201; EC 3.2.1.45]
103894965: glucosylceramidase [K01201; EC 3.2.1.45]
FUCA1 (103896440): tissue alpha-L-fucosidase [K01206; EC 3.2.1.51]
FUCA2 (103900794): plasma alpha-L-fucosidase [K01206; EC 3.2.1.51]
ENGASE (103896899): mannosyl-glycoprotein endo-beta-N-acetylglucosaminidase [K01227; EC 3.2.1.96]
AGA (103893309): N4-(beta-N-acetylglucosaminyl)-L-asparaginase [K01444; EC 3.5.1.26]
GLB1 (103908126): beta-galactosidase [K12309; EC 3.2.1.23]
MAN2B2 (103894385): epididymis-specific alpha-mannosidase [K12312; EC 3.2.1.24]
NEU3 (103897066): LOW QUALITY PROTEIN: sialidase-3 [K12357; EC 3.2.1.18]
NEU2 (103903162): sialidase-2 isoform X2 [K12357; EC 3.2.1.18]
NEU4 (103903751): sialidase-4 [K12357; EC 3.2.1.18]
HEXA (103898624): beta-hexosaminidase subunit alpha [K12373; EC 3.2.1.52]
HEXB (103899464): beta-hexosaminidase subunit beta isoform X1 [K12373; EC 3.2.1.52]
HEXD (103899092): hexosaminidase [K14459; EC 3.2.1.52]
103905046: hexosaminidase [K14459; EC 3.2.1.52]
GBA2 (103903927): non-lysosomal glucosylceramidase [K17108; EC 3.2.1.45]

Name of this pathway: Other glycan degradation - Aptenodytes forsteri (emperor penguin)
KEGG pathway afor00511
Class: Metabolism > Glycan biosynthesis and metabolism
